Membrane Metabolism in Nitrosomonas halophila Nm1
Subsystem of EMBL GEMs Nitrosomonas halophila Nm1, a genome-scale metabolic model of Nitrosomonas halophila Nm1. It holds 3 reactions and 2 genes.
The model file names no subsystems; reactions are grouped by the subsystem or pathway that their identifiers have in BiGG, VMH, KEGG or MetaCyc, so a group may be only a fragment of its pathway.

reaction | equation | compartment | EC | gene rule | PMID
FACOALPREPH | ATP + CoA + Phthiocerol precursor -> AMP + Diphosphate + Phthiocerol precursor bound coenzyme A | cytosol | - | WP_090413184.1 | -
PREPTTA | Acyl carrier protein + Phthiocerol precursor bound coenzyme A <-> CoA + Phthiocerol precursor bound ACP | cytosol | - | - | -
PREPHACPH | H2O + Phthiocerol precursor bound ACP -> Acyl carrier protein + H+ + Phthiocerol precursor | cytosol | - | WP_090415311.1 | -

Genes: WP_090413184.1, WP_090415311.1